Organism: Yersinia canariae. Proteins placed by automatic annotation (unreviewed entries).

Sub-pathway: protoheme from protoporphyrin-IX
Step 1 of 1: protoporphyrin ferrochelatase (EC 4.98.1.1); coproporphyrin ferrochelatase (EC 4.99.1.9). Genes: hemH (F0T03_16060, A0A857F204)
  heme b + 2 H(+) = protoporphyrin IX + Fe(2+) [RHEA:22584]
  Fe-coproporphyrin III + 2 H(+) = coproporphyrin III + Fe(2+) [RHEA:49572]

Not placed at a step:
Other members. Genes: hemY (F0T03_00955, A0A857ETU3)

Pathway: protoheme biosynthesis (porphyrin-containing compound metabolism) in Yersinia canariae.
